MapMan bin: Multi-process regulation > calcium-dependent signalling > SnRK2-interacting calcium sensor activities
Species: Oryza sativa ssp. japonica
Database: MapMan bin assignment (PLAZA 5.0)
Identifier: 27.7.3
Parent bin: Multi-process regulation > calcium-dependent signalling
Child terms with annotated genes: Multi-process regulation > calcium-dependent signalling > SnRK2-interacting calcium sensor activities > SCS-clade calcium sensor (2); Multi-process regulation > calcium-dependent signalling > SnRK2-interacting calcium sensor activities > SRC1-clade calcium sensor (7); Multi-process regulation > calcium-dependent signalling > SnRK2-interacting calcium sensor activities > SRC2-clade calcium sensor (8)

Multi-process regulation > calcium-dependent signalling > SnRK2-interacting calcium sensor activities > SCS-clade calcium sensor (2):
- LOC4348196 (uncharacterized LOC4348196)
- LOC9270827 (uncharacterized LOC9270827)

Multi-process regulation > calcium-dependent signalling > SnRK2-interacting calcium sensor activities > SRC1-clade calcium sensor (7):
- LOC4347410 (uncharacterized LOC4347410)
- LOC4347408 (uncharacterized LOC4347408)
- LOC4347412 (uncharacterized LOC4347412)
- LOC9271885 (uncharacterized LOC9271885)
- LOC4345961 (uncharacterized LOC4345961)
- LOC9270116 (uncharacterized LOC9270116)
- LOC4333095 (uncharacterized LOC4333095)

Multi-process regulation > calcium-dependent signalling > SnRK2-interacting calcium sensor activities > SRC2-clade calcium sensor (8):
LOC4347412, LOC9270116, LOC4347410, LOC9271885, LOC4333095, Os10g0116300, LOC4345961, LOC4347408
